Organism: Anaeromicropila herbilytica TB5, genome GCF_016591975.1 (Clostridia); 6 of 8 orthologous groups of one pathway present.

- PdxB, 4-phosphoerythronate dehydrogenase (COG1052; EC 1.1.1.290): bsdtb5_RS13525 (WP_271712510.1, 344 aa)
  4-phospho-D-erythronate + NAD(+) = (R)-3-hydroxy-2-oxo-4-phosphooxybutanoate + NADH + H(+)
- dxs, Deoxyxylulose-5-phosphate synthase (COG1154; EC 2.2.1.7): bsdtb5_RS08655 (WP_271715626.1, 621 aa), bsdtb5_RS12115 (WP_271712246.1, 587 aa)
  D-glyceraldehyde 3-phosphate + pyruvate + H(+) = 1-deoxy-D-xylulose 5-phosphate + CO2
- pdxA, 4-hydroxy-L-threonine phosphate dehydrogenase PdxA (COG1995; EC 1.1.1.262): bsdtb5_RS05505 (WP_271715033.1, 356 aa)
  4-(phosphooxy)-L-threonine + NAD(+) = 3-amino-2-oxopropyl phosphate + CO2 + NADH
- pdxK, Pyridoxal/pyridoxine/pyridoxamine kinase (COG2240; EC 2.7.1.35): bsdtb5_RS18255 (WP_271713396.1, 253 aa)
  pyridoxal + ATP = pyridoxal 5'-phosphate + ADP + H(+)
- SNZ1, Pyridoxal 5'-phosphate synthase subunit PdxS (COG0214; EC 4.3.3.6): bsdtb5_RS13070 (WP_271712426.1, 291 aa)
  aldehydo-D-ribose 5-phosphate + D-glyceraldehyde 3-phosphate + L-glutamine = pyridoxal 5'-phosphate + L-glutamate + phosphate + 3 H2O + H(+)
- SNZ2, Pyridoxal 5'-phosphate synthase subunit PdxT (glutamine amidotransferase) (COG0311; EC 4.3.3.6): bsdtb5_RS13075 (WP_271716101.1, 192 aa)
  aldehydo-D-ribose 5-phosphate + D-glyceraldehyde 3-phosphate + L-glutamine = pyridoxal 5'-phosphate + L-glutamate + phosphate + 3 H2O + H(+)
Not found in this genome: pdxJ (COG0854), pdxH (COG0259)

Pathway or system: Pyridoxal phosphate biosynthesis.
